Pathway: Lysine degradation - Acinetobacter colistiniresistens
KEGG pathway acoi00310
Organism: Acinetobacter colistiniresistens (Prokaryotes > Bacteria > other Gammaproteobacteria > Acinetobacter)
The steps and any description are KEGG's general ones. This genome's genes are matched to them by orthology.
Class: Metabolism > Amino acid metabolism

## Reactions
- 5-Aminopentanoate <=> 5-Oxopentanoate. 5-Aminopentanoate + 2-Oxoglutarate <=> 5-Oxopentanoate + L-Glutamate (R02274, EC 2.6.1.48). Catalysed by 4-aminobutyrate aminotransferase / (S)-3-amino-2-methylpropionate transaminase / 5-aminovalerate transaminase: NQU59_10400.
- 5-Oxopentanoate <=> Glutarate. 5-Oxopentanoate + NAD+ + H2O <=> Glutarate + NADH + H+ (R02401, EC 1.2.1.20). Catalysed by succinate-semialdehyde dehydrogenase / glutarate-semialdehyde dehydrogenase: NQU59_15125, NQU59_16705.
- Crotonoyl-CoA => (S)-3-Hydroxybutanoyl-CoA. (S)-3-Hydroxybutanoyl-CoA <=> Crotonoyl-CoA + H2O (R03026, EC 4.2.1.17). Catalysed by enoyl-CoA hydratase: NQU59_02820, NQU59_12385; 3-hydroxyacyl-CoA dehydrogenase / enoyl-CoA hydratase / 3-hydroxybutyryl-CoA epimerase: NQU59_06745; 3-hydroxyacyl-CoA dehydrogenase / enoyl-CoA hydratase / 3-hydroxybutyryl-CoA epimerase / enoyl-CoA isomerase: fadB (NQU59_01790).
- (S)-3-Hydroxybutanoyl-CoA <=> Acetoacetyl-CoA. (S)-3-Hydroxybutanoyl-CoA + NAD+ <=> Acetoacetyl-CoA + NADH + H+ (R01975, EC 1.1.1.35). Catalysed by 3-hydroxyacyl-CoA dehydrogenase / enoyl-CoA hydratase / 3-hydroxybutyryl-CoA epimerase: NQU59_06745; 3-hydroxyacyl-CoA dehydrogenase / enoyl-CoA hydratase / 3-hydroxybutyryl-CoA epimerase / enoyl-CoA isomerase: fadB.
- Acetoacetyl-CoA => Acetyl-CoA. 2 Acetyl-CoA <=> CoA + Acetoacetyl-CoA (R00238, EC 2.3.1.9). Catalysed by acetyl-CoA C-acetyltransferase: NQU59_06750, NQU59_06805, NQU59_10785.
- [Dihydrolipoyllysine-residue succinyltransferase] S-glutaryldihydrolipoyllysine => Glutaryl-CoA. Glutaryl-CoA + Enzyme N6-(dihydrolipoyl)lysine <=> CoA + [Dihydrolipoyllysine-residue succinyltransferase] S-glutaryldihydrolipoyllysine (R02571, EC 2.3.1.61). Catalysed by 2-oxoglutarate dehydrogenase E2 component (dihydrolipoamide succinyltransferase): odhB (NQU59_07705).
- Enzyme N6-(dihydrolipoyl)lysine => Enzyme N6-(lipoyl)lysine. Enzyme N6-(dihydrolipoyl)lysine + NAD+ <=> Enzyme N6-(lipoyl)lysine + NADH + H+ (R07618, EC 1.8.1.4). Catalysed by dihydrolipoyl dehydrogenase: lpdA (NQU59_07710).
